Organism: Ramularia collo-cygni. Proteins placed by automatic annotation (unreviewed entries).

Member: molybdopterin synthase (EC 2.8.1.12). Genes: cnxH (RCC_01018, A0A2D3UPZ3)
  2 [molybdopterin-synthase sulfur-carrier protein]-C-terminal-Gly-aminoethanethioate + cyclic pyranopterin phosphate + H2O = molybdopterin + 2 [molybdopterin-synthase sulfur-carrier protein]-C-terminal Gly-Gly + 2 H(+) [RHEA:26333]
Member: molybdopterin molybdotransferase (EC 2.10.1.1); molybdopterin adenylyltransferase (EC 2.7.7.75). Genes: RCC_01320 (A0A2D3UZ61)
  adenylyl-molybdopterin + molybdate = Mo-molybdopterin + AMP + H(+) [RHEA:35047]
  molybdopterin + ATP + H(+) = adenylyl-molybdopterin + diphosphate [RHEA:31331]
Member: molybdopterin-synthase adenylyltransferase (EC 2.7.7.80); molybdopterin synthase sulfurtransferase (EC 2.8.1.11). Genes: uba4 (RCC_00270, A0A2D3V244)
  [molybdopterin-synthase sulfur-carrier protein]-C-terminal Gly-Gly + ATP + H(+) = [molybdopterin-synthase sulfur-carrier protein]-C-terminal Gly-Gly-AMP + diphosphate [RHEA:43616]
  [molybdopterin-synthase sulfur-carrier protein]-C-terminal Gly-Gly-AMP + S-sulfanyl-L-cysteinyl-[cysteine desulfurase] + AH2 = [molybdopterin-synthase sulfur-carrier protein]-C-terminal-Gly-aminoethanethioate + L-cysteinyl-[cysteine desulfurase] + A + AMP + 2 H(+) [RHEA:48612]
Member: GTP 3',8-cyclase (EC 4.1.99.22). Genes: RCC_05956 (A0A2D3VED5)
  GTP + AH2 + S-adenosyl-L-methionine = (8S)-3',8-cyclo-7,8-dihydroguanosine 5'-triphosphate + 5'-deoxyadenosine + L-methionine + A + H(+) [RHEA:49576]
Member: cyclic pyranopterin monophosphate synthase (EC 4.6.1.17); GTP 3',8-cyclase (EC 4.1.99.22). Genes: RCC_05956 (A0A2D3UXE8)
  (8S)-3',8-cyclo-7,8-dihydroguanosine 5'-triphosphate = cyclic pyranopterin phosphate + diphosphate [RHEA:49580]
  GTP + AH2 + S-adenosyl-L-methionine = (8S)-3',8-cyclo-7,8-dihydroguanosine 5'-triphosphate + 5'-deoxyadenosine + L-methionine + A + H(+) [RHEA:49576]
Other members. Genes: cnxG (RCC_11058, A0A2D3VDZ1)

Pathway: molybdopterin biosynthesis (cofactor biosynthesis) in Ramularia collo-cygni.
